Pathway: Bacterial secretion system - Ottowia testudinis
KEGG pathway otd03070
Organism: Ottowia testudinis (Prokaryotes > Bacteria > Betaproteobacteria > Ottowia)
Projected from a reference pathway through KEGG orthologs, so not all of it need apply to this organism.
Class: Environmental Information Processing > Membrane transport

## Genes
J1M35_07175: TolC family outer membrane protein [K12340]
J1M35_13560: TolC family protein [K12340]
sctC (J1M35_00785): type III secretion system outer membrane ring subunit SctC [K03219]
sctJ (J1M35_00805): type III secretion inner membrane ring lipoprotein SctJ [K03222]
sctR (J1M35_00740): type III secretion system export apparatus subunit SctR [K03226]
sctS (J1M35_00745): type III secretion system export apparatus subunit SctS [K03227]
sctT (J1M35_00750): type III secretion system export apparatus subunit SctT [K03228]
sctU (J1M35_00770): type III secretion system export apparatus subunit SctU [K03229]
J1M35_00780: FHIPEP family type III secretion protein [K03230]
J1M35_00820: FliI/YscN family ATPase [K03224; EC 7.4.2.8]
J1M35_00815: hypothetical protein [K03223]
gspD (J1M35_04780): type II secretion system secretin GspD [K02453]
gspD (J1M35_18755): type II secretion system secretin GspD [K02453]
J1M35_04825: hypothetical protein [K02452]
gspF (J1M35_16435): type II secretion system inner membrane protein GspF [K02455]
J1M35_18795: type II secretion system F family protein [K02455]
gspG (J1M35_04820): type II secretion system major pseudopilin GspG [K02456]
gspG (J1M35_18790): type II secretion system major pseudopilin GspG [K02456]
J1M35_04815: prepilin-type N-terminal cleavage/methylation domain-containing protein [K02457]
J1M35_18785: prepilin-type N-terminal cleavage/methylation domain-containing protein [K02457]
gspI (J1M35_04810): type II secretion system minor pseudopilin GspI [K02458]
J1M35_18780: prepilin-type N-terminal cleavage/methylation domain-containing protein [K02458]
J1M35_04805: prepilin-type N-terminal cleavage/methylation domain-containing protein [K02459]
J1M35_18775: prepilin-type N-terminal cleavage/methylation domain-containing protein [K02459]
gspK (J1M35_04800): type II secretion system minor pseudopilin GspK [K02460]
J1M35_18770: general secretion pathway protein GspK [K02460]
J1M35_04795: general secretion pathway protein GspL [K02461]
J1M35_18765: PilN domain-containing protein [K02461]
J1M35_04790: type II secretion system protein M [K02462]
J1M35_18760: general secretion pathway protein GspM [K02462]
tadA (J1M35_04775): Flp pilus assembly complex ATPase component TadA [K02454; EC 7.4.2.8]
tadA (J1M35_06045): Flp pilus assembly complex ATPase component TadA [K02454; EC 7.4.2.8]
tadA (J1M35_18800): Flp pilus assembly complex ATPase component TadA [K02454; EC 7.4.2.8]
secD (J1M35_01445): protein translocase subunit SecD [K03072]
secF (J1M35_01450): protein translocase subunit SecF [K03074]
secE (J1M35_18565): preprotein translocase subunit SecE [K03073]
secG (J1M35_07965): preprotein translocase subunit SecG [K03075]
secY (J1M35_03035): preprotein translocase subunit SecY [K03076]
yajC (J1M35_01440): preprotein translocase subunit YajC [K03210]
yidC (J1M35_20505): membrane protein insertase YidC [K03217]
secA (J1M35_04120): preprotein translocase subunit SecA [K03070; EC 7.4.2.8]
ftsY (J1M35_07415): signal recognition particle-docking protein FtsY [K03110]
secB (J1M35_16800): protein-export chaperone SecB [K03071]
ffh (J1M35_17235): signal recognition particle protein [K03106; EC 3.6.5.4]
tatA (J1M35_04045): Sec-independent protein translocase subunit TatA [K03116]
tatB (J1M35_04050): Sec-independent protein translocase subunit TatB [K03117]
tatC (J1M35_04055): twin-arginine translocase subunit TatC [K03118]
